Organism: Spirodela polyrhiza
Source: MapMan bin assignment (MapMan store resource 545)

Component NOC1/SWA2 (1):
spipo12g0003000

Component NOC2 (2):
spipo13g0049500, spipo1g0040000

Component NOC3 (1):
spipo32g0000600

MapMan bin: Protein biosynthesis > ribosome biogenesis > large ribosomal subunit (LSU) > LSU processome > pre-60S ribosomal subunit nuclear export > NOC export complexes
Identifier: 17.1.2.2.2.1
Parent bin: Protein biosynthesis > ribosome biogenesis > large ribosomal subunit (LSU) > LSU processome > pre-60S ribosomal subunit nuclear export
Child terms with annotated genes: Protein biosynthesis > ribosome biogenesis > large ribosomal subunit (LSU) > LSU processome > pre-60S ribosomal subunit nuclear export > NOC export complexes > component NOC1/SWA2 (1); Protein biosynthesis > ribosome biogenesis > large ribosomal subunit (LSU) > LSU processome > pre-60S ribosomal subunit nuclear export > NOC export complexes > component NOC2 (2); Protein biosynthesis > ribosome biogenesis > large ribosomal subunit (LSU) > LSU processome > pre-60S ribosomal subunit nuclear export > NOC export complexes > component NOC3 (1)
